7-cyano-7-deazaguanine biosynthesis in Syntrophotalea acetylenica

Class: Purine metabolism. Proteins placed by automatic annotation (unreviewed entries).

Member: 6-carboxytetrahydropterin synthase (EC 4.1.2.50). Genes: A7E75_13030 (A0A1L3GIW7)
  7,8-dihydroneopterin 3'-triphosphate + H2O = 6-carboxy-5,6,7,8-tetrahydropterin + triphosphate + acetaldehyde + 2 H(+) [RHEA:27966]
Member: 7-carboxy-7-deazaguanine synthase (EC 4.3.99.3). Genes: queE (A7E75_13035, A0A1L3GIT0)
  6-carboxy-5,6,7,8-tetrahydropterin + H(+) = 7-carboxy-7-carbaguanine + NH4(+) [RHEA:27974]
Member: 7-cyano-7-deazaguanine synthase (EC 6.3.4.20). Genes: queC (A7E75_07245, A0A1L3GG31)
  7-carboxy-7-carbaguanine + NH4(+) + 2 ATP = 7-cyano-7-carbaguanine + 2 AMP + 2 diphosphate + 2 H(+) [RHEA:27982]
